# External stimuli response > temperature > heat response > organellar chaperone (Clp-p/Clp-m)

Organism: Zoysia japonica ssp. nagirizaki
Source: MapMan bin assignment (PLAZA 5.0)

Genes assigned to this bin (2):
- Zjn_sc00086.1.g02680.1.sm.mkhc
- Zjn_sc00103.1.g00840.1.sm.mkhc

Identifier: 26.4.2.4
Parent bin: External stimuli response > temperature > heat response
